# Nucleotide excision repair - Methylocystis echinoides
KEGG pathway meci03420
Organism: Methylocystis echinoides (Prokaryotes > Bacteria > Alphaproteobacteria > Methylocystis)
Projected from a reference pathway through KEGG orthologs, so not all of it need apply to this organism.
Only part of this genome's gene assignments is listed here.
Class: Genetic Information Processing > Replication and repair

Nucleotide excision repair (NER) is a mechanism to recognize and repair bulky DNA damage caused by compounds, environmental carcinogens, and exposure to UV-light. In humans hereditary defects in the NER pathway are linked to at least three diseases: xeroderma pigmentosum (XP), Cockayne syndrome (CS), and trichothiodystrophy (TTD). The repair of damaged DNA involves at least 30 polypeptides within two different sub-pathways of NER known as transcription-coupled repair (TCR-NER) and global genome repair (GGR-NER). TCR refers to the expedited repair of lesions located in the actively transcribed strand of genes by RNA polymerase II (RNAP II). In GGR-NER the first step of damage recognition involves XPC-hHR23B complex together with XPE complex (in prokaryotes, uvrAB complex). The following steps of GGR-NER and TCR-NER are similar.

## Genes
- ligA (RVU70_04935): DNA ligase (NAD+) [K01972; EC 6.5.1.2]
- polA (RVU70_04620): DNA polymerase I [K02335; EC 2.7.7.7]
- uvrA (RVU70_15370): excinuclease ABC subunit A [K03701]
- uvrB (RVU70_15195): excinuclease ABC subunit B [K03702]
- uvrC (RVU70_00595): excinuclease ABC subunit C [K03703]
- mfd (RVU70_11750): transcription-repair coupling factor (superfamily II helicase) [K03723; EC 5.6.2.4]
